A KEGG organism pathway
Organism: Clavibacter zhangzhiyongii (Prokaryotes > Bacteria > Actinomycetota > Clavibacter)
Derived from the reference map by orthology, which does not show that the pathway is active here.

## Reaction sequence 1
1) L-Glutamate => L-Glutamyl 5-phosphate. ATP + L-Glutamate <=> ADP + L-Glutamyl 5-phosphate (R00239, EC 2.7.2.11). Catalysed by glutamate 5-kinase: proB (H9X71_07130).
2) L-Glutamyl 5-phosphate => L-Glutamate 5-semialdehyde. L-Glutamate 5-semialdehyde + Orthophosphate + NADP+ <=> L-Glutamyl 5-phosphate + NADPH + H+ (R03313, EC 1.2.1.41). Catalysed by glutamate-5-semialdehyde dehydrogenase: H9X71_07135.
3) L-Glutamate 5-semialdehyde <=> (S)-1-Pyrroline-5-carboxylate. L-Glutamate 5-semialdehyde <=> (S)-1-Pyrroline-5-carboxylate + H2O (R03314). Non-enzymatic.
4) (S)-1-Pyrroline-5-carboxylate <=> L-Proline. L-Proline + NADP+ <=> (S)-1-Pyrroline-5-carboxylate + NADPH + H+ (R01251, EC 1.5.1.2). Catalysed by pyrroline-5-carboxylate reductase: H9X71_02395.

## Reaction sequence 2
1) L-Proline => (S)-1-Pyrroline-5-carboxylate. L-Proline + Quinone <=> (S)-1-Pyrroline-5-carboxylate + Hydroquinone (R01253, EC 1.5.5.2). Catalysed by RHH-type transcriptional regulator, proline utilization regulon repressor / proline dehydrogenase / delta 1-pyrroline-5-carboxylate dehydrogenase: H9X71_02720.
2) (S)-1-Pyrroline-5-carboxylate <=> L-Glutamate 5-semialdehyde. L-Glutamate 5-semialdehyde <=> (S)-1-Pyrroline-5-carboxylate + H2O (R03314). Non-enzymatic.
3) L-Glutamate 5-semialdehyde => L-Glutamate. L-Glutamate 5-semialdehyde + NADP+ + H2O <=> L-Glutamate + NADPH + H+ (R13148, EC 1.2.1.88). Catalysed by RHH-type transcriptional regulator, proline utilization regulon repressor / proline dehydrogenase / delta 1-pyrroline-5-carboxylate dehydrogenase: H9X71_02720.

## Reaction sequence 3
1) L-Ornithine <=> L-Glutamate 5-semialdehyde. L-Ornithine + 2-Oxoglutarate <=> L-Glutamate 5-semialdehyde + L-Glutamate (R00667, EC 2.6.1.13). Catalysed by ornithine--oxo-acid transaminase: rocD (H9X71_02790).
2) L-Glutamate 5-semialdehyde <=> (S)-1-Pyrroline-5-carboxylate. L-Glutamate 5-semialdehyde <=> (S)-1-Pyrroline-5-carboxylate + H2O (R03314). Non-enzymatic.
3) (S)-1-Pyrroline-5-carboxylate <=> L-Proline. L-Proline + NAD+ <=> (S)-1-Pyrroline-5-carboxylate + NADH + H+ (R01248, EC 1.5.1.2). Catalysed by pyrroline-5-carboxylate reductase: H9X71_02395. Alternatively: Reaction R01251 (H9X71_02395), as in step 4 of reaction sequence 1.
4) L-Proline => (S)-1-Pyrroline-5-carboxylate. Reaction R01253 (H9X71_02720), as in step 1 of reaction sequence 2.

## Reaction sequence 4 (genes listed for only part of it)
1) L-Arginine => L-Ornithine. L-Arginine + H2O <=> L-Ornithine + Urea (R00551, EC 3.5.3.1). Catalysed by arginase: H9X71_05330. Alternatively: L-Arginine + 2 H2O <=> L-Ornithine + CO2 + 2 Ammonia (R13308, EC 3.5.3.27). Catalysed by arginine dihydrolase: H9X71_02785.
2) L-Ornithine => Putrescine. Reaction R00670. No gene is listed for this step.

## Further reactions
- 4-Guanidinobutanamide => 4-Guanidinobutanoate. 4-Guanidinobutanamide + H2O <=> 4-Guanidinobutanoate + Ammonia (R03180, EC 3.5.1.4). Catalysed by amidase: H9X71_05290, H9X71_13225.
- Putrescine => N-Acetylputrescine. Acetyl-CoA + Putrescine <=> CoA + N-Acetylputrescine (R01154, EC 2.3.1.57). Catalysed by diamine N-acetyltransferase: H9X71_12635.
- L-Glutamate 5-semialdehyde => L-Glutamate. L-Glutamate 5-semialdehyde + NAD+ + H2O <=> L-Glutamate + NADH + H+ (R00245, EC 1.2.1.88). Catalysed by RHH-type transcriptional regulator, proline utilization regulon repressor / proline dehydrogenase / delta 1-pyrroline-5-carboxylate dehydrogenase: H9X71_02720.
- (S)-1-Pyrroline-5-carboxylate => L-Glutamate. (S)-1-Pyrroline-5-carboxylate + NAD+ + 2 H2O <=> L-Glutamate + NADH + H+ (R00707, EC 1.2.1.88). Catalysed by RHH-type transcriptional regulator, proline utilization regulon repressor / proline dehydrogenase / delta 1-pyrroline-5-carboxylate dehydrogenase: H9X71_02720.
- L-1-Pyrroline-3-hydroxy-5-carboxylate => Hydroxyproline. Hydroxyproline + NAD+ <=> L-1-Pyrroline-3-hydroxy-5-carboxylate + NADH + H+ (R03291, EC 1.5.1.2). Catalysed by pyrroline-5-carboxylate reductase: H9X71_02395.
- L-1-Pyrroline-3-hydroxy-5-carboxylate => Hydroxyproline. Hydroxyproline + NADP+ <=> L-1-Pyrroline-3-hydroxy-5-carboxylate + NADPH + H+ (R03293, EC 1.5.1.2). Catalysed by pyrroline-5-carboxylate reductase: H9X71_02395.
- L-4-Hydroxyglutamate semialdehyde => L-erythro-4-Hydroxyglutamate. L-erythro-4-Hydroxyglutamate + NADH + H+ <=> L-4-Hydroxyglutamate semialdehyde + NAD+ + H2O (R05051, EC 1.2.1.88). Catalysed by RHH-type transcriptional regulator, proline utilization regulon repressor / proline dehydrogenase / delta 1-pyrroline-5-carboxylate dehydrogenase: H9X71_02720.
- L-erythro-4-Hydroxyglutamate => (4R)-4-Hydroxy-2-oxoglutarate. L-erythro-4-Hydroxyglutamate + 2-Oxoglutarate <=> (4R)-4-Hydroxy-2-oxoglutarate + L-Glutamate (R05052, EC 2.6.1.1). Catalysed by aspartate aminotransferase: H9X71_13815.
- L-1-Pyrroline-3-hydroxy-5-carboxylate => L-erythro-4-Hydroxyglutamate. L-1-Pyrroline-3-hydroxy-5-carboxylate + NAD+ + 2 H2O <=> L-erythro-4-Hydroxyglutamate + NADH + H+ (R04444, EC 1.2.1.88). Catalysed by RHH-type transcriptional regulator, proline utilization regulon repressor / proline dehydrogenase / delta 1-pyrroline-5-carboxylate dehydrogenase: H9X71_02720.
- L-1-Pyrroline-3-hydroxy-5-carboxylate => L-erythro-4-Hydroxyglutamate. L-1-Pyrroline-3-hydroxy-5-carboxylate + NADP+ + 2 H2O <=> L-erythro-4-Hydroxyglutamate + NADPH + H+ (R04445, EC 1.2.1.88). Catalysed by RHH-type transcriptional regulator, proline utilization regulon repressor / proline dehydrogenase / delta 1-pyrroline-5-carboxylate dehydrogenase: H9X71_02720.
- L-Proline <=> D-Proline (R01255, EC 5.1.1.4). Catalysed by proline racemase: H9X71_03670.
- Peptide => L-Proline. Peptide + H2O <=> L-Proline + Peptide (R00135, EC 3.4.11.5). Catalysed by proline iminopeptidase: pip (H9X71_03685).

This pathway is Arginine and proline metabolism - Clavibacter zhangzhiyongii.
KEGG pathway czh00330
Class: Metabolism > Amino acid metabolism

## Modules complete in this genome
- Proline biosynthesis, glutamate => proline (M00015)
- Proline degradation, proline => glutamate (M00970)
